Menaquinone biosynthesis in Methanocella arvoryzae MRE50

Class: Quinol/quinone metabolism. Proteins placed by automatic annotation (unreviewed entries).

Other members. Genes: menA-1 (RCIX2436, Q0W272)
